MapMan bin: RNA biosynthesis > transcriptional regulation > transcription factor (C2H2-ZF)
Species: Asparagus officinalis
Database: MapMan bin assignment (PLAZA 5.0)
Identifier: 15.5.15
Parent bin: RNA biosynthesis > transcriptional regulation

Genes assigned to this bin (54):
- evm.TU.AsparagusV1_01.2344.V1.1
- evm.TU.AsparagusV1_01.3276.V1.1
- evm.TU.AsparagusV1_01.3309.V1.1
- evm.TU.AsparagusV1_01.505.V1.1
- evm.TU.AsparagusV1_02.176.V1.1
- evm.TU.AsparagusV1_02.2106.V1.1
- evm.TU.AsparagusV1_02.737.V1.1
- evm.TU.AsparagusV1_03.1074.V1.1
- evm.TU.AsparagusV1_03.1253.V1.1
- evm.TU.AsparagusV1_03.1600.V1.1
- evm.TU.AsparagusV1_03.1814.V1.1
- evm.TU.AsparagusV1_03.2048.V1.1
- evm.TU.AsparagusV1_03.2049.V1.1
- evm.TU.AsparagusV1_03.2631.V1.1
- evm.TU.AsparagusV1_03.2915.V1.1
- evm.TU.AsparagusV1_03.3177.V1.1
- evm.TU.AsparagusV1_03.956.V1.1
- evm.TU.AsparagusV1_04.1684.V1.1
- evm.TU.AsparagusV1_04.209.V1.1
- evm.TU.AsparagusV1_04.2732.V1.1
- evm.TU.AsparagusV1_04.370.V1.1
- evm.TU.AsparagusV1_04.531.V1.1
- evm.TU.AsparagusV1_04.651.V1.1
- evm.TU.AsparagusV1_05.1009.V1.1
- evm.TU.AsparagusV1_05.1284.V1.1
- evm.TU.AsparagusV1_05.2129.V1.1
- evm.TU.AsparagusV1_05.2866.V1.1
- evm.TU.AsparagusV1_05.3078.V1.1
- evm.TU.AsparagusV1_05.369.V1.1
- evm.TU.AsparagusV1_06.1875.V1.1
- evm.TU.AsparagusV1_07.1107.V1.1
- evm.TU.AsparagusV1_07.1859.V1.1
- evm.TU.AsparagusV1_07.2103.V1.1
- evm.TU.AsparagusV1_07.275.V1.1
- evm.TU.AsparagusV1_07.276.V1.1
- evm.TU.AsparagusV1_07.2957.V1.1
- evm.TU.AsparagusV1_07.3424.V1.1
- evm.TU.AsparagusV1_07.3487.V1.1
- evm.TU.AsparagusV1_07.448.V1.1
- evm.TU.AsparagusV1_08.1158.V1.1
- evm.TU.AsparagusV1_08.1258.V1.1
- evm.TU.AsparagusV1_08.1302.V1.1
- evm.TU.AsparagusV1_08.1340.V1.1
- evm.TU.AsparagusV1_08.1647.V1.1
- evm.TU.AsparagusV1_08.472.V1.1
- evm.TU.AsparagusV1_09.1527.V1.1
- evm.TU.AsparagusV1_09.205.V1.1
- evm.TU.AsparagusV1_09.777.V1.1
- evm.TU.AsparagusV1_09.934.V1.1
- evm.TU.AsparagusV1_10.1786.V1.1
- evm.TU.AsparagusV1_10.1852.V1.1
- evm.TU.AsparagusV1_10.198.V1.1
- evm.TU.AsparagusV1_10.199.V1.1
- evm.TU.AsparagusV1_Unassigned.1036.V1.1
